# Methane metabolism - Fructobacillus americanaquae
KEGG pathway fru00680
Organism: Fructobacillus americanaquae (Prokaryotes > Bacteria > Bacilli > Fructobacillus)
Projected from a reference pathway through KEGG orthologs, so not all of it need apply to this organism.
Class: Metabolism > Energy metabolism

Methane is metabolized principally by methanotrophs and methanogens in the global carbon cycle. Methanotrophs consume methane as the only source of carbon, while methanogens produce methane as a metabolic byproduct. Methylotrophs, which are microorganisms that can obtain energy for growth by oxidizing one-carbon compounds, such as methanol and methane, are situated between methanotrophs and methanogens. Methanogens can obtain energy for growth by converting a limited number of substrates to methane under anaerobic conditions. Three types of methanogenic pathways are known: CO2 to methane, methanol to methane, and acetate to methane. Methanogens use 2-mercaptoethanesulfonate (CoM; coenzyme M) as the terminal methyl carrier in methanogenesis and have four enzymes for CoM biosynthesis. Coenzyme B-Coenzyme M heterodisulfide reductase (Hdr), requiring for the final reaction steps of methanogenic pathway, is divided into two types: cytoplasmic HdrABC in most methanogens and membrane-bound HdrED in Methanosarcina species. In methanotrophs and methyltrophs methane is oxidized to form formaldehyde, which is at the diverging point for further oxidation to CO2 for energy source and assimilation for biosynthesis. There are three pathways that convert formaldehyde to C2 or C3 compounds: serine pathway, ribulose monophosphate pathway, and xylulose monophosphate pathway. The first two pathways are found in prokaryotes and the third is found in yeast. As a special case of methylotrophs, various amines can be used as carbon sources in trimethylamine metabolism.

Serine biosynthesis, glycerate-3P => serine (module M00020, partly present):
Step 1: 3-Phospho-D-glycerate => 3-Phosphonooxypyruvate. 3-Phospho-D-glycerate + NAD+ <=> 3-Phosphonooxypyruvate + NADH + H+ (R01513, EC 1.1.1.95). Catalysed by D-3-phosphoglycerate dehydrogenase / 2-oxoglutarate reductase: M3M36_01660, M3M36_02495.
Step 2: 3-Phosphonooxypyruvate => O-Phospho-L-serine. O-Phospho-L-serine + 2-Oxoglutarate <=> 3-Phosphonooxypyruvate + L-Glutamate (R04173, EC 2.6.1.52). Catalysed by phosphoserine aminotransferase: serC (M3M36_01665).
Step 3: O-Phospho-L-serine => L-Serine. Reaction R00582. No gene is listed for this step.

Further reactions:
- Glycine => L-Serine. 5,10-Methylenetetrahydrofolate + Glycine + H2O <=> Tetrahydrofolate + L-Serine (R00945, EC 2.1.2.1). Catalysed by glycine hydroxymethyltransferase: M3M36_00475.
- 2-Phospho-D-glycerate <=> Phosphoenolpyruvate. 2-Phospho-D-glycerate <=> Phosphoenolpyruvate + H2O (R00658, EC 4.2.1.11). Catalysed by enolase 1/2/3: eno (M3M36_05085).
- Phosphoenolpyruvate => Oxaloacetate. Orthophosphate + Oxaloacetate <=> H2O + Phosphoenolpyruvate + CO2 (R00345, EC 4.1.1.31). Catalysed by phosphoenolpyruvate carboxylase: ppcA (M3M36_05925).
- Acetate <=> Acetyl phosphate. ATP + Acetate <=> ADP + Acetyl phosphate (R00315, EC 2.7.2.1). Catalysed by acetate kinase: M3M36_05580.
- Acetyl phosphate <=> Acetyl-CoA. Acetyl-CoA + Orthophosphate <=> CoA + Acetyl phosphate (R00230, EC 2.3.1.8). Catalysed by phosphate acetyltransferase: pta (M3M36_01710).
- L-Serine => 5,10-Methylenetetrahydromethanopterin. L-Serine + 5,6,7,8-Tetrahydromethanopterin <=> 5,10-Methylenetetrahydromethanopterin + Glycine + H2O (R09099, EC 2.1.2.1). Catalysed by glycine hydroxymethyltransferase: M3M36_00475.
- 2-Phospho-D-glycerate <=> 3-Phospho-D-glycerate (R01518, EC 5.4.2.11). Catalysed by 2,3-bisphosphoglycerate-dependent phosphoglycerate mutase: M3M36_00505, gpmA (M3M36_04040).
